KDO(2)-lipid A biosynthesis in Sulfitobacter sabulilitoris

Class: Glycolipid biosynthesis. Proteins placed by automatic annotation (unreviewed entries).

Other members. Genes: acpP (FDT80_01505, A0A5S3PL63)
